# Biotin metabolism - Brevundimonas fontaquae
KEGG pathway bfq00780
Organism: Brevundimonas fontaquae (Prokaryotes > Bacteria > Alphaproteobacteria > Brevundimonas)
Derived from the reference map by orthology, which does not show that the pathway is active here.
Only part of this genome's gene assignments is listed here.
Class: Metabolism > Metabolism of cofactors and vitamins

Reactions
- Malonyl-[acp] methyl ester => 3-Ketoglutaryl-[acp] methyl ester. Malonyl-[acp] methyl ester + Malonyl-[acyl-carrier protein] <=> 3-Ketoglutaryl-[acp] methyl ester + CO2 + Acyl-carrier protein (R10115, EC 2.3.1.179, 2.3.1.41). Catalysed by 3-oxoacyl-[acyl-carrier-protein] synthase I: fabB (JX001_03840); 3-oxoacyl-[acyl-carrier-protein] synthase II: fabF (JX001_11815).
- 3-Hydroxyglutaryl-[acp] methyl ester => Enoylglutaryl-[acp] methyl ester. 3-Hydroxyglutaryl-[acp] methyl ester <=> Enoylglutaryl-[acp] methyl ester + H2O (R10117, EC 4.2.1.59). Catalysed by 3-hydroxyacyl-[acyl-carrier-protein] dehydratase: fabZ (JX001_09800).
- Glutaryl-[acp] methyl ester => 3-Ketopimeloyl-[acp] methyl ester. Glutaryl-[acp] methyl ester + Malonyl-[acyl-carrier protein] <=> 3-Ketopimeloyl-[acp] methyl ester + CO2 + Acyl-carrier protein (R10119, EC 2.3.1.179, 2.3.1.41). Catalysed by 3-oxoacyl-[acyl-carrier-protein] synthase I: fabB; 3-oxoacyl-[acyl-carrier-protein] synthase II: fabF.
- 3-Hydroxypimeloyl-[acp] methyl ester => Enoylpimeloyl-[acp] methyl ester. 3-Hydroxypimeloyl-[acp] methyl ester <=> Enoylpimeloyl-[acp] methyl ester + H2O (R10121, EC 4.2.1.59). Catalysed by 3-hydroxyacyl-[acyl-carrier-protein] dehydratase: fabZ.
- Dethiobiotin => Biotin. Dethiobiotin + Sulfur donor + 2 S-Adenosyl-L-methionine + 2 e- + 2 H+ <=> Biotin + 2 L-Methionine + 2 5'-Deoxyadenosine (R01078, EC 2.8.1.6). Catalysed by biotin synthase: bioB (JX001_03995).
